Lipopolysaccharide biosynthesis - Sulfurimonas marina
KEGG pathway smax00540
Organism: Sulfurimonas marina (Prokaryotes > Bacteria > Campylobacterota > Sulfurimonas)
Derived from the reference map by orthology, which does not show that the pathway is active here.
Only part of this genome's gene assignments is listed here.
Class: Metabolism > Glycan biosynthesis and metabolism

Lipopolysaccharide (LPS) is the major component of the outer membrane of Gram-negative bacteria consisting of three domains: a hydrophobic anchor called lipid A, a non-repeating core oligosaccharide (OS) and a repetitive glycan polymer called O-antigen or O-polysaccharide (O-PS). The enzymes for the biosynthesis of lipid A are well conserved among Gram-negative bacterial species. The core OS connecting lipid A with O-antigen is divided into inner and outer parts. Five core types, K-12 and R1-R4, are identified in Escherichia coli, with the common inner part composed of Kdo (ketodeoxyoctulosonic acid) and Hep (heptose) residues and the outer part made of various sugar residues. O-antigen is the most variable part used for serotyping of pathogenic Escherichia coli, where about 170 types are known. All three domains are involved in toxicity, pathogenicity, antimicrobial resistance and other activities.

KDO2-lipid A biosynthesis, Raetz pathway, LpxL-LpxM type (module M00060, partly present)
1. UDP-N-acetyl-alpha-D-glucosamine => UDP-3-O-(3-hydroxytetradecanoyl)-N-acetylglucosamine. (3R)-3-Hydroxytetradecanoyl-[acyl-carrier protein] + UDP-N-acetyl-alpha-D-glucosamine <=> Acyl-carrier protein + UDP-3-O-(3-hydroxytetradecanoyl)-N-acetylglucosamine (R04567, EC 2.3.1.129). Catalysed by UDP-N-acetylglucosamine acyltransferase: lpxA (FJR03_03680).
2. UDP-3-O-(3-hydroxytetradecanoyl)-N-acetylglucosamine => UDP-3-O-(3-hydroxytetradecanoyl)-D-glucosamine. UDP-3-O-(3-hydroxytetradecanoyl)-N-acetylglucosamine + H2O <=> UDP-3-O-(3-hydroxytetradecanoyl)-D-glucosamine + Acetate (R04587, EC 3.5.1.108). Catalysed by UDP-3-O-[3-hydroxymyristoyl] N-acetylglucosamine deacetylase: FJR03_07860.
3. UDP-3-O-(3-hydroxytetradecanoyl)-D-glucosamine => UDP-2,3-bis(3-hydroxytetradecanoyl)glucosamine. UDP-3-O-(3-hydroxytetradecanoyl)-D-glucosamine + (3R)-3-Hydroxytetradecanoyl-[acyl-carrier protein] <=> UDP-2,3-bis(3-hydroxytetradecanoyl)glucosamine + Acyl-carrier protein (R04550, EC 2.3.1.191). Catalysed by UDP-3-O-[3-hydroxymyristoyl] glucosamine N-acyltransferase: lpxD (FJR03_06160).
4. UDP-2,3-bis(3-hydroxytetradecanoyl)glucosamine => Lipid X. Reaction R04549.
5. UDP-2,3-bis(3-hydroxytetradecanoyl)glucosamine + Lipid X => Lipid A disaccharide. UDP-2,3-bis(3-hydroxytetradecanoyl)glucosamine + Lipid X <=> UDP + Lipid A disaccharide (R04606, EC 2.4.1.182). Catalysed by lipid-A-disaccharide synthase: FJR03_04815.
6. Lipid A disaccharide => 2,3,2'3'-Tetrakis(3-hydroxytetradecanoyl)-D-glucosaminyl-1,6-beta-D-glucosamine 1,4'-bisphosphate. ATP + Lipid A disaccharide <=> ADP + 2,3,2'3'-Tetrakis(3-hydroxytetradecanoyl)-D-glucosaminyl-1,6-beta-D-glucosamine 1,4'-bisphosphate (R04657, EC 2.7.1.130). Catalysed by tetraacyldisaccharide 4'-kinase: FJR03_03990.
7. 2,3,2'3'-Tetrakis(3-hydroxytetradecanoyl)-D-glucosaminyl-1,6-beta-D-glucosamine 1,4'-bisphosphate => 3-Deoxy-D-manno-octulosonyl-lipid IV(A). 2,3,2'3'-Tetrakis(3-hydroxytetradecanoyl)-D-glucosaminyl-1,6-beta-D-glucosamine 1,4'-bisphosphate + CMP-3-deoxy-D-manno-octulosonate <=> 3-Deoxy-D-manno-octulosonyl-lipid IV(A) + CMP (R04658, EC 2.4.99.12). Catalysed by 3-deoxy-D-manno-octulosonic-acid transferase: FJR03_09180.
8. 3-Deoxy-D-manno-octulosonyl-lipid IV(A) => KDO2-lipid IVA. 3-Deoxy-D-manno-octulosonyl-lipid IV(A) + CMP-3-deoxy-D-manno-octulosonate <=> KDO2-lipid IVA + CMP (R05074, EC 2.4.99.13). Catalysed by 3-deoxy-D-manno-octulosonic-acid transferase: FJR03_09180.
9. KDO2-lipid IVA => Lauroyl-KDO2-lipid IV(A). Reaction R05146.
10. Lauroyl-KDO2-lipid IV(A) => KDO2-lipid A. Reaction R05075.

Further reactions
  1-Dephospho-KDO2-lipid A => 1-PEtN-KDO2-lipid A. Phosphatidylethanolamine + 1-Dephospho-KDO2-lipid A <=> Diacylglycerol + 1-PEtN-KDO2-lipid A (R12202, EC 2.7.8.43). Catalysed by lipid A ethanolaminephosphotransferase: FJR03_01905.
  KDO2-lipid A => KDO2-lipid A 1-(2-aminoethyl diphosphate). Phosphatidylethanolamine + KDO2-lipid A <=> Diacylglycerol + KDO2-lipid A 1-(2-aminoethyl diphosphate) (R11555, EC 2.7.8.43). Catalysed by lipid A ethanolaminephosphotransferase: FJR03_01905.
  KDO2-lipid A 1-(2-aminoethyl diphosphate) => KDO2-lipid A 1,4'-bis(2-aminoethyl diphosphate). Phosphatidylethanolamine + KDO2-lipid A 1-(2-aminoethyl diphosphate) <=> Diacylglycerol + KDO2-lipid A 1,4'-bis(2-aminoethyl diphosphate) (R11557, EC 2.7.8.43). Catalysed by lipid A ethanolaminephosphotransferase: FJR03_01905.
  3-Deoxy-D-manno-octulosonyl-lipid IV(A) + CMP-3-deoxy-D-manno-octulosonate <=> Di[3-deoxy-D-manno-octulosonyl]-lipid IV(A) + CMP (R06285, EC 2.4.99.13). Catalysed by 3-deoxy-D-manno-octulosonic-acid transferase: FJR03_09180.

Other genes on the map
  waaC (FJR03_09020): lipopolysaccharide heptosyltransferase I [K02841; EC 2.4.99.23]
  waaF (FJR03_03255): lipopolysaccharide heptosyltransferase II [K02843; EC 2.4.99.24]
